Organism: Selaginella moellendorffii
Source: MapMan bin assignment (PLAZA 5.0)

Component (1):
SMO118G0259

Component (1):
SMO116G0360

MapMan bin: Chromatin organisation > DNA methylation > RNA-independent DNA methylation > BRAT1-BRP1 anti-silencing regulator complex
Identifier: 12.5.2.6
Parent bin: Chromatin organisation > DNA methylation > RNA-independent DNA methylation
Child terms with annotated genes: Chromatin organisation > DNA methylation > RNA-independent DNA methylation > BRAT1-BRP1 anti-silencing regulator complex > component BRAT1 (1); Chromatin organisation > DNA methylation > RNA-independent DNA methylation > BRAT1-BRP1 anti-silencing regulator complex > component BRP1 (1)
